L-histidine biosynthesis in Sporothrix schenckii ATCC 58251

Class: Amino-acid biosynthesis. Proteins placed by automatic annotation (unreviewed entries).

Sub-pathway: L-histidine from 5-phospho-alpha-D-ribose 1-diphosphate
Step 1 of 9: ATP phosphoribosyltransferase (EC 2.4.2.17). Genes: HMPREF1624_05409 (U7PSP2)
  1-(5-phospho-beta-D-ribosyl)-ATP + diphosphate = 5-phospho-alpha-D-ribose 1-diphosphate + ATP [RHEA:18473]
Step 3 of 9: phosphoribosyl-AMP cyclohydrolase (EC 3.5.4.19); phosphoribosyl-ATP diphosphatase (EC 3.6.1.31); histidinol dehydrogenase (EC 1.1.1.23). Genes: HMPREF1624_06877 (U7PLZ0)
  1-(5-phospho-beta-D-ribosyl)-5'-AMP + H2O = 1-(5-phospho-beta-D-ribosyl)-5-[(5-phospho-beta-D-ribosylamino)methylideneamino]imidazole-4-carboxamide [RHEA:20049]
  1-(5-phospho-beta-D-ribosyl)-ATP + H2O = 1-(5-phospho-beta-D-ribosyl)-5'-AMP + diphosphate + H(+) [RHEA:22828]
  L-histidinol + 2 NAD(+) + H2O = L-histidine + 2 NADH + 3 H(+) [RHEA:20641]
Step 4 of 9: 1-(5-phosphoribosyl)-5-[(5-phosphoribosylamino)methylideneamino]imidazole-4-carboxamide isomerase (EC 5.3.1.16). Genes: HMPREF1624_02764 (U7Q0Z6)
  1-(5-phospho-beta-D-ribosyl)-5-[(5-phospho-beta-D-ribosylamino)methylideneamino]imidazole-4-carboxamide = 5-[(5-phospho-1-deoxy-D-ribulos-1-ylimino)methylamino]-1-(5-phospho-beta-D-ribosyl)imidazole-4-carboxamide [RHEA:15469]
Step 5 of 9: imidazole glycerol-phosphate synthase (EC 4.3.2.10); glutaminase (EC 3.5.1.2). Genes: HMPREF1624_03824 (U7Q179)
  5-[(5-phospho-1-deoxy-D-ribulos-1-ylimino)methylamino]-1-(5-phospho-beta-D-ribosyl)imidazole-4-carboxamide + L-glutamine = D-erythro-1-(imidazol-4-yl)glycerol 3-phosphate + 5-amino-1-(5-phospho-beta-D-ribosyl)imidazole-4-carboxamide + L-glutamate + H(+) [RHEA:24793]
  L-glutamine + H2O = L-glutamate + NH4(+) [RHEA:15889]
Step 6 of 9: imidazoleglycerol-phosphate dehydratase (EC 4.2.1.19). Genes: HMPREF1624_07866 (U7PLH0)
  D-erythro-1-(imidazol-4-yl)glycerol 3-phosphate = 3-(imidazol-4-yl)-2-oxopropyl phosphate + H2O [RHEA:11040]
Step 8 of 9: histidinol-phosphatase (EC 3.1.3.15). Genes: HMPREF1624_00880 (U7Q6C9)
  L-histidinol phosphate + H2O = L-histidinol + phosphate [RHEA:14465]
